Organism: Anaerosacchariphilus polymeriproducens. Proteins placed by automatic annotation (unreviewed entries).

Sub-pathway: cob(II)yrinate a,c-diamide from sirohydrochlorin (anaerobic route)
Step 6 of 10: cobalt-precorrin-5B (C(1))-methyltransferase (EC 2.1.1.195). Genes: cbiD (DWV06_03460, A0A371AYF7)
  Co-precorrin-5B + S-adenosyl-L-methionine = Co-precorrin-6A + S-adenosyl-L-homocysteine [RHEA:26285]
Step 10 of 10: cobyrinate a,c-diamide synthase (glutamine-hydrolyzing) (EC 6.3.5.11). Genes: cbiA (DWV06_03490, A0A371AY72)
  cob(II)yrinate + 2 L-glutamine + 2 ATP + 2 H2O = cob(II)yrinate a,c diamide + 2 L-glutamate + 2 ADP + 2 phosphate + 2 H(+) [RHEA:26289]

Sub-pathway: adenosylcobalamin from cob(II)yrinate a,c-diamide
Step 5 of 7: adenosylcobinamide-phosphate guanylyltransferase (EC 2.7.7.62); adenosylcobinamide kinase (EC 2.7.1.156). Genes: DWV06_03500 (A0A371AYI4)
  adenosylcob(III)inamide phosphate + GTP + H(+) = adenosylcob(III)inamide-GDP + diphosphate [RHEA:22712]
  adenosylcob(III)inamide + GTP = adenosylcob(III)inamide phosphate + GDP + H(+) [RHEA:15765]
  adenosylcob(III)inamide + ATP = adenosylcob(III)inamide phosphate + ADP + H(+) [RHEA:15769]
Step 7 of 7: adenosylcobinamide-GDP ribazoletransferase (EC 2.7.8.26). Genes: cobS (DWV06_03505, A0A371AY99)
  alpha-ribazole 5'-phosphate + adenosylcob(III)inamide-GDP = adenosylcob(III)alamin 5'-phosphate + GMP + H(+) [RHEA:23560]
  alpha-ribazole + adenosylcob(III)inamide-GDP = adenosylcob(III)alamin + GMP + H(+) [RHEA:16049]

Not placed at a step:
Other members. Genes: cobM (DWV06_03470, A0A371AY73), cobQ (DWV06_03525, A0A371AY79), cobI (DWV06_03465, A0A371AY89), cobJ (DWV06_03480, A0A371AY90), cobK (DWV06_03485, A0A371AYA0), cbiC (DWV06_03530, A0A371AYA1), cobD (DWV06_03515, A0A371AYA3), DWV06_03510 (A0A371AYG8)

Pathway: adenosylcobalamin biosynthesis (cofactor biosynthesis) in Anaerosacchariphilus polymeriproducens.
